Fructose and mannose metabolism in Octadecabacter arcticus 238
Subsystem of EMBL GEMs Octadecabacter arcticus 238, a genome-scale metabolic model of Octadecabacter arcticus 238. It holds 4 reactions and 4 genes.
The model file names no subsystems; reactions are grouped by the subsystem or pathway that their identifiers have in BiGG, VMH, KEGG or MetaCyc, so a group may be only a fragment of its pathway.

reaction | equation | compartment | EC | gene rule | PMID
FBA2: D Fructose 1 phosphate D glyceraldehyde 3 phosphate lyase | D-Fructose 1-phosphate <-> Dihydroxyacetone phosphate + D-Glyceraldehyde | cytosol | 4.1.2.13 | WP_015496466.1 or WP_015497175.1 | -
MAN1PT: Mannose 1 phosphate guanylyltransferase | GTP + H+ + D-Mannose 1-phosphate -> GDP-D-mannose + Diphosphate | cytosol | 2.7.7.13 | WP_015497236.1 | -
RMNt: L-rhamnose transport via proton symport | H+ [extracellular space] + L-Rhamnose [extracellular space] -> H+ [cytosol] + L-Rhamnose [cytosol] | several | - | - | -
SBTD_D2: D sorbitol dehydrogenase  D fructose producing | Nicotinamide adenine dinucleotide + D-Sorbitol -> D-Fructose + H+ + Nicotinamide adenine dinucleotide - reduced | cytosol | 1.1.1.15 | WP_015497190.1 | -

Genes: WP_015496466.1, WP_015497175.1, WP_015497236.1, WP_015497190.1